One subsystem of EMBL GEMs Sporocytophaga myxococcoides DSM 11118, a genome-scale metabolic model of Sporocytophaga myxococcoides DSM 11118: 22 reactions and 23 genes.
The model file names no subsystems; reactions are grouped by the subsystem or pathway that their identifiers have in BiGG, VMH, KEGG or MetaCyc, so a group may be only a fragment of its pathway.

1. 3-deoxy-D-arabino-heptulosonate 7-phosphate synthetase, EC 2.5.1.54
   D-Erythrose 4-phosphate + H2O + Phosphoenolpyruvate -> 2-Dehydro-3-deoxy-D-arabino-heptonate 7-phosphate + Phosphate  (cytosol)
   Genes: WP_028981634.1

2. 3-dehydroquinate synthase, EC 4.2.3.4
   2-Dehydro-3-deoxy-D-arabino-heptonate 7-phosphate -> 3-Dehydroquinate + Phosphate  (cytosol)
   Genes: WP_028981579.1 or WP_028981633.1 or WP_028982346.1

3. 3-dehydroquinate dehydratase, irreversible, EC 4.2.1.10
   3-Dehydroquinate -> 3-Dehydroshikimate + H2O  (cytosol)
   Genes: WP_028982010.1

4. Shikimate dehydrogenase, EC 1.1.1.282
   3-Dehydroshikimate + H+ + NADPH <-> NADP+ + Shikimate  (cytosol)
   Genes: WP_028980700.1

5. Shikimate kinase, EC 2.7.1.71
   ATP + Shikimate -> ADP + H+ + Shikimate 5-phosphate  (cytosol)
   Genes: WP_028981579.1

6. 3-phosphoshikimate 1-carboxyvinyltransferase, EC 2.5.1.19
   Phosphoenolpyruvate + Shikimate 5-phosphate <-> 5-O-(1-Carboxyvinyl)-3-phosphoshikimate + Phosphate  (cytosol)
   Genes: WP_081671096.1

7. Chorismate synthase, EC 4.2.3.5
   5-O-(1-Carboxyvinyl)-3-phosphoshikimate -> Chorismate + Phosphate  (cytosol)
   Genes: WP_028979798.1

8. Anthranilate synthase, EC 4.1.3.27
   Chorismate + L-Glutamine -> Anthranilate + L-Glutamate + H+ + Pyruvate  (cytosol)
   Genes: WP_028978969.1 or WP_028978971.1 or (WP_028978970.1 and WP_028978971.1)

9. Anthranilate phosphoribosyltransferase, EC 2.4.2.18
   Anthranilate + 5-Phospho-alpha-D-ribose 1-diphosphate -> Diphosphate + N-(5-Phospho-D-ribosyl)anthranilate  (cytosol)
   Genes: WP_028978969.1 or WP_028978971.1

10. Phosphoribosylanthranilate isomerase (irreversible), EC 5.3.1.24
   N-(5-Phospho-D-ribosyl)anthranilate -> 1-(2-Carboxyphenylamino)-1-deoxy-D-ribulose 5-phosphate  (cytosol)
   Genes: WP_028982137.1 or WP_051312905.1

11. Indole-3-glycerol-phosphate synthase, EC 4.1.1.48
   1-(2-Carboxyphenylamino)-1-deoxy-D-ribulose 5-phosphate + H+ -> C'-(3-Indolyl)-glycerol 3-phosphate + CO2 + H2O  (cytosol)
   Genes: WP_028978968.1

12. Tryptophan synthase (indoleglycerol phosphate), EC 4.2.1.20
   C'-(3-Indolyl)-glycerol 3-phosphate + L-Serine -> Glyceraldehyde 3-phosphate + H2O + L-Tryptophan  (cytosol)
   Genes: WP_028978965.1 or (WP_028978965.1 and WP_028978966.1)

13. Tryptophan synthase (indoleglycerol phosphate), EC 4.2.1.20
   C'-(3-Indolyl)-glycerol 3-phosphate -> Glyceraldehyde 3-phosphate + Indole  (cytosol)
   Genes: WP_028978965.1

14. Tryptophan synthase (indole), EC 4.2.1.20
   Indole + L-Serine -> H2O + L-Tryptophan  (cytosol)
   Genes: WP_028978966.1

15. Phenylalanine transaminase, EC 2.6.1.9
   2-Oxoglutarate + L-Phenylalanine <-> L-Glutamate + Phenylpyruvate  (cytosol)
   Genes: WP_028979426.1 or WP_028981353.1 or WP_028981822.1 or WP_028981959.1 or WP_037576626.1

16. Tyrosine transaminase, EC 2.6.1.1, 2.6.1.5, 2.6.1.57
   2-Oxoglutarate + L-Tyrosine <-> 3-(4-Hydroxyphenyl)pyruvate + L-Glutamate  (cytosol)
   Genes: WP_028979426.1 or WP_028981353.1 or WP_028981822.1 or WP_028981959.1 or WP_037576626.1

17. Indolepyruvate ferredoxin oxidoreductase (hydroxyphenylpyvurate)
   3-(4-Hydroxyphenyl)pyruvate + CoA + Ferredoxin (oxidized form 4:2) <-> CO2 + H+ + 4 Hydroxyphenylacetyl CoA C29H42N7O18P3S + Ferredoxin (reduced form 4:2)  (cytosol)

18. Indolepyruvate ferredoxin oxidoreductase (phenylpyvurate)
   CoA + Phenylpyruvate + Ferredoxin (oxidized form 4:2) <-> CO2 + H+ + Phenylacetyl-CoA + Ferredoxin (reduced form 4:2)  (cytosol)

19. Indolepyruvate ferredoxin oxidoreductase
   CoA + Indolepyruvate + Ferredoxin (oxidized form 4:2) <-> CO2 + H+ + Ferredoxin (reduced form 4:2) + S-2-(indol-3-yl)acetyl-CoA  (cytosol)

20. Chorismate mutase, EC 5.4.99.5
   Chorismate -> Prephenate  (cytosol)
   Genes: WP_028981634.1 or WP_037576623.1

21. Prephenate dehydrogenase, EC 1.3.1.12
   NAD+ + Prephenate -> 3-(4-Hydroxyphenyl)pyruvate + CO2 + NADH  (cytosol)
   Genes: WP_028982111.1

22. Prephenate dehydratase, EC 4.2.1.91
   H+ + Prephenate -> CO2 + H2O + Phenylpyruvate  (cytosol)
   Genes: WP_037576623.1

Subsystem: Tyrosine, Tryptophan, and Phenylalanine Metabolism